A KEGG organism pathway
Organism: Arcobacter nitrofigilis (Prokaryotes > Bacteria > Campylobacterota > Arcobacter)
The steps and any description are KEGG's general ones. This genome's genes are matched to them by orthology.

## Genes
* Arnit_0898: endonuclease III [K10773; EC 3.2.2.-, 4.2.99.18]
* Arnit_2731: uracil-DNA glycosylase [K03648; EC 3.2.2.27]
* Arnit_1127: Uracil-DNA glycosylase superfamily [K21929; EC 3.2.2.27]
* Arnit_1152: exodeoxyribonuclease III [K01142; EC 3.1.11.2]
* Arnit_2989: apurinic endonuclease Apn1 [K01151; EC 3.1.21.2]
* Arnit_3029: single-stranded-DNA-specific exonuclease RecJ [K07462; EC 3.1.-.-]
* Arnit_1604: DNA ligase, NAD-dependent [K01972; EC 6.5.1.2]

The pathway described above: Base excision repair - Arcobacter nitrofigilis
KEGG pathway ant03410
Class: Genetic Information Processing > Replication and repair
